# Base excision repair - Enterobacter hormaechei subsp. hormaechei
KEGG pathway eclz03410
Organism: Enterobacter hormaechei subsp. hormaechei (Prokaryotes > Bacteria > Enterobacteria > Enterobacter)
Projected from a reference pathway through KEGG orthologs, so not all of it need apply to this organism.
Class: Genetic Information Processing > Replication and repair

Base excision repair (BER) is the predominant DNA damage repair pathway for the processing of small base lesions, derived from oxidation and alkylation damages. BER is normally defined as DNA repair initiated by lesion-specific DNA glycosylases and completed by either of the two sub-pathways: short-patch BER where only one nucleotide is replaced and long-patch BER where 2-13 nucleotides are replaced. Each sub-pathway of BER relies on the formation of protein complexes that assemble at the site of the DNA lesion and facilitate repair in a coordinated fashion. This process of complex formation appears to provide an increase in specificity and efficiency to the BER pathway, thereby facilitating the maintenance of genome integrity by preventing the accumulation of highly toxic repair intermediates.

## Genes
- LI64_09715: endonuclease III [K10773; EC 3.2.2.-, 4.2.99.18]
- LI64_15955: uracil-DNA glycosylase [K03648; EC 3.2.2.27]
- LI64_17735: adenine glycosylase [K03575; EC 3.2.2.31]
- LI64_00735: formamidopyrimidine-DNA glycosylase [K10563; EC 3.2.2.23, 4.2.99.18]
- LI64_06710: endonuclease VIII [K05522; EC 3.2.2.-, 4.2.99.18]
- LI64_14035: 3-methyladenine DNA glycosylase [K01247; EC 3.2.2.21]
- LI64_01265: 3-methyladenine DNA glycosylase [K01246; EC 3.2.2.20]
- LI64_18445: formamidopyrimidine-DNA glycosylase [K03649; EC 3.2.2.28]
- LI64_09060: hypothetical protein [K01142; EC 3.1.11.2]
- LI64_14395: endonuclease IV [K01151; EC 3.1.21.2]
- LI64_21700: DNA polymerase I [K02335; EC 2.7.7.7]
- LI64_17350: ssDNA exonuclease RecJ [K07462; EC 3.1.-.-]
- ligB (LI64_00645): NAD-dependent DNA ligase LigB [K01972; EC 6.5.1.2]
- ligA (LI64_15205): NAD-dependent DNA ligase LigA [K01972; EC 6.5.1.2]
